Cell wall organisation > sporopollenin > biosynthesis
Marchantia polymorpha, MapMan bin assignment (PLAZA 5.0)

Identifier: 21.8.1
Parent bin: Cell wall organisation > sporopollenin
Child terms with annotated genes: Cell wall organisation > sporopollenin > biosynthesis > transcriptional regulator (MS1) (1); Cell wall organisation > sporopollenin > biosynthesis > acyl-CoA synthetase (ACS5) (1); Cell wall organisation > sporopollenin > biosynthesis > hydroxyalkyl alpha-pyrone synthase (1); Cell wall organisation > sporopollenin > biosynthesis > tetraketide alpha-pyrone reductase (TKPR) (2); Cell wall organisation > sporopollenin > biosynthesis > long-chain fatty acid hydroxylase (3)

Cell wall organisation > sporopollenin > biosynthesis > transcriptional regulator (MS1) (1):
Mapoly0039s0094

Cell wall organisation > sporopollenin > biosynthesis > acyl-CoA synthetase (ACS5) (1):
- Mapoly0014s0059

Cell wall organisation > sporopollenin > biosynthesis > hydroxyalkyl alpha-pyrone synthase (1):
Mapoly0014s0122

Cell wall organisation > sporopollenin > biosynthesis > tetraketide alpha-pyrone reductase (TKPR) (2):
Mapoly0077s0025, Mapoly0028s0037

Cell wall organisation > sporopollenin > biosynthesis > long-chain fatty acid hydroxylase (3):
Mapoly0063s0016, Mapoly0050s0016, Mapoly0005s0090
